Tetrahydrofolate interconversion in Thinocorus orbignyianus

Class: One-carbon metabolism. Proteins placed by automatic annotation (unreviewed entries).

Member: glycine hydroxymethyltransferase (EC 2.1.2.1). Genes: Shmt1 (THIORB_R10708, A0A7L1XA66)
  (6R)-5,10-methylene-5,6,7,8-tetrahydrofolate + glycine + H2O = (6S)-5,6,7,8-tetrahydrofolate + L-serine [RHEA:15481]
Member: methylenetetrahydrofolate reductase (NADPH) (EC 1.5.1.53); methylenetetrahydrofolate reductase [NAD(P)H] (EC 1.5.1.20). Genes: Mthfr (THIORB_R10652, A0A7L1XL54)
  (6S)-5-methyl-5,6,7,8-tetrahydrofolate + NADP(+) = (6R)-5,10-methylene-5,6,7,8-tetrahydrofolate + NADPH + H(+) [RHEA:19817]
Member: methenyltetrahydrofolate cyclohydrolase (EC 3.5.4.9); formate--tetrahydrofolate ligase (EC 6.3.4.3). Genes: Mthfd1 (THIORB_R14446, A0A7L1XGG6)
  (6R)-5,10-methenyltetrahydrofolate + H2O = (6R)-10-formyltetrahydrofolate + H(+) [RHEA:23700]
  (6S)-5,6,7,8-tetrahydrofolate + formate + ATP = (6R)-10-formyltetrahydrofolate + ADP + phosphate [RHEA:20221]
Other members. Genes: Mthfd1l (THIORB_R12952, A0A7L1X0N4), Shmt2 (THIORB_R10083, A0A7L1X5T6)
